Organism: Photobacterium ganghwense. Proteins placed by automatic annotation (unreviewed entries).

Member: molybdopterin synthase (EC 2.8.1.12). Genes: ABT57_04735 (A0A0J1HGM8)
  2 [molybdopterin-synthase sulfur-carrier protein]-C-terminal-Gly-aminoethanethioate + cyclic pyranopterin phosphate + H2O = molybdopterin + 2 [molybdopterin-synthase sulfur-carrier protein]-C-terminal Gly-Gly + 2 H(+) [RHEA:26333]
Member: molybdopterin adenylyltransferase (EC 2.7.7.75). Genes: ABT57_15405 (A0A0J1H934)
  molybdopterin + ATP + H(+) = adenylyl-molybdopterin + diphosphate [RHEA:31331]
Member: molybdopterin molybdotransferase (EC 2.10.1.1). Genes: ABT57_12095 (A0A0J1HA71), ABT57_11580 (A0A0J1HCR6)
  adenylyl-molybdopterin + molybdate = Mo-molybdopterin + AMP + H(+) [RHEA:35047]
Member: GTP 3',8-cyclase (EC 4.1.99.22). Genes: moaA (ABT57_04720, A0A0J1HGM1)
  GTP + AH2 + S-adenosyl-L-methionine = (8S)-3',8-cyclo-7,8-dihydroguanosine 5'-triphosphate + 5'-deoxyadenosine + L-methionine + A + H(+) [RHEA:49576]
Member: cyclic pyranopterin monophosphate synthase (EC 4.6.1.17). Genes: moaC (ABT57_04725, A0A0J1HGL9)
  (8S)-3',8-cyclo-7,8-dihydroguanosine 5'-triphosphate = cyclic pyranopterin phosphate + diphosphate [RHEA:49580]
Other members. Genes: ABT57_04730 (A0A0J1K8T5)

Pathway: molybdopterin biosynthesis (cofactor biosynthesis) in Photobacterium ganghwense.
